# Lipid metabolism > fatty acid biosynthesis > acetyl-CoA generation > malonyl-CoA decarboxylase

Organism: Chlamydomonas reinhardtii
Source: MapMan bin assignment (PLAZA 5.0)

Genes assigned to this bin (1):
- CHLRE_02g145200v5 (uncharacterized protein)

Identifier: 5.1.2.4
Parent bin: Lipid metabolism > fatty acid biosynthesis > acetyl-CoA generation
